# Glycosaminoglycan biosynthesis - chondroitin sulfate / dermatan sulfate - Aphidius gifuensis
KEGG pathway agif00532
Organism: Aphidius gifuensis (Eukaryotes > Animals > Insects > Hymenoptera)
Derived from the reference map by orthology, which does not show that the pathway is active here.
Class: Metabolism > Glycan biosynthesis and metabolism

Glycosaminoglycans (GAGs) are linear polysaccharide chains consisting of repeating disaccharide units and form proteglycans by covalently attaching to their core proteins. Chondroitin sulfate (CS) is a glycosaminoglycan with the disaccharide unit of beta-D-galactosamine (GalNAc) and beta-D-glucuronic acid (GlcA), and often modified with ester-linked sulfate at certain positions. Dermatan sulfate (DS) is a modified form of CS, in which a portion of D-glucuronate residues is epimerized to L-iduronates (IdoA). CS and DS are linked to serine residues in core proteins via a linkage tetrasaccharide formed by the transfer of xylose and three more residues. The assembly process of CS is initiated by transferring GalNAc residue to the linkage tetrasaccharide. The polymerization is catalyzed by bifunctional enzymes (chondroitin synthases) possessing both beta 1,3 glucuronosyltransferase and beta 1,4 N-acetylgalactosaminyltransferase activities. Chondroitin polymerization also requires the action of the chondroitin polymerizing factor. There are various O-sulfation patterns in CS and DS, where 4-O sulfation and 6-O sulfation of GalNAc and 2-O-sulfation of the uronic acids (GlcA / IdoA) are mainly found.

Glycosaminoglycan biosynthesis, linkage tetrasaccharide (module M00057, complete in this genome)
Step 1: [Protein]-L-serine => (Xyl)1 (Ser)1. UDP-D-xylose + [Protein]-L-serine <=> UDP + G00154 (R05925, EC 2.4.2.26). Catalysed by protein xylosyltransferase: oxt (122851432).
Step 2: (Xyl)1 (Ser)1 => (Gal)1 (Xyl)1 (Ser)1. UDP-D-galactose + G00154 <=> UDP + G00155 (R05926, EC 2.4.1.133). Catalysed by xylosylprotein 4-beta-galactosyltransferase: beta4GalT7 (122847346).
Step 3: (Gal)1 (Xyl)1 (Ser)1 => (Gal)2 (Xyl)1 (Ser)1. UDP-D-galactose + G00155 <=> UDP + G00156 (R05927, EC 2.4.1.134). Catalysed by galactosylxylosylprotein 3-beta-galactosyltransferase: beta3GalTII (122859047).
Step 4: (Gal)2 (Xyl)1 (Ser)1 => (Gal)2 (GlcA)1 (Xyl)1 (Ser)1. UDP-D-glucuronate + G00156 <=> UDP + G00157 (R05928, EC 2.4.1.135). Catalysed by galactosylgalactosylxylosylprotein 3-beta-glucuronosyltransferase 3: GlcAT-I (122853074).

Glycosaminoglycan biosynthesis, chondroitin sulfate backbone (module M00058, complete in this genome)
Step 1: (Gal)2 (GlcA)1 (Xyl)1 (Ser)1 => (Gal)2 (GalNAc)1 (GlcA)1 (Xyl)1 (Ser)1. UDP-N-acetyl-D-galactosamine + G00157 <=> UDP + G00158 (R05929, EC 2.4.1.174). Catalysed by chondroitin sulfate N-acetylgalactosaminyltransferase 1/2: Csgalnact (122854813).
Step 2: (Gal)2 (GalNAc)1 (GlcA)1 (Xyl)1 (Ser)1 => (Gal)2 (GalNAc)1 (GlcA)2 (Xyl)1 (Ser)1. UDP-D-glucuronate + G00158 <=> UDP + G00159 (R05931, EC 2.4.1.226). Catalysed by chondroitin polymerizing factor: Chpf (122852671); chondroitin sulfate synthase: Chsy (122855656).
Step 3: (Gal)2 (GalNAc)1 (GlcA)2 (Xyl)1 (Ser)1 => (Gal)2 (GalNAc)2 (GlcA)2 (Xyl)1 (Ser)1. UDP-N-acetyl-D-galactosamine + G00159 <=> UDP + G00160 (R05932, EC 2.4.1.175). Catalysed by chondroitin polymerizing factor: Chpf; chondroitin sulfate synthase: Chsy.

Other genes on the map
122854543: carbohydrate sulfotransferase 11-like [K01017; EC 2.8.2.5]
122852104: carbohydrate sulfotransferase 10-like [K07779; EC 2.8.2.5]

Modules complete in this genome
Glycosaminoglycan biosynthesis, linkage tetrasaccharide (M00057)
Glycosaminoglycan biosynthesis, chondroitin sulfate backbone (M00058)
